D-tagatose 6-phosphate degradation in Latilactobacillus sakei subsp. sakei 23K

Class: Carbohydrate metabolism. Proteins placed by automatic annotation (unreviewed entries).

Sub-pathway: D-glyceraldehyde 3-phosphate and glycerone phosphate from D-tagatose 6-phosphate
Step 1 of 2: tagatose-6-phosphate kinase (EC 2.7.1.144). Genes: fruK (LCA_1049, Q38WT1)
  D-tagatofuranose 6-phosphate + ATP = D-tagatofuranose 1,6-bisphosphate + ADP + H(+) [RHEA:12420]
